EMBL GEMs Alkalibacterium subtropicum DSM 23664: Exchange and demand reactions
Organism: Alkalibacterium subtropicum DSM 23664
178 reactions.

Boundary reactions, extracellular space, both ways: D-Glucose; H2O; 2',3'-Cyclic AMP; 2',3'-Cyclic CMP; 2',3'-Cyclic GMP; 2',3'-Cyclic UMP; Meso-2,6-Diaminoheptanedioate; H+; 2 Hydroxymethyl phenol; 2-Phosphoglycolate; L-Leucine; 3'-AMP; 3'-cmp; 3'-GMP; 3-Methylbutanoic acid; L-alanine-D-glutamate-meso-2,6-diaminoheptanedioate; 3'-UMP; Chloride; L-alanine-D-glutamate-meso-2,6-diaminoheptanedioate-D-alanine; 5-Dehydro-D-gluconate; Dextrin; L-Arabinose; L Arabinitol; 4-Aminobutanoate; Acetaldehyde; Acetate; Choline; N-Acetylmuramate; Phosphate; Riboflavin; Adenosine; Ammonium; Adenine; Agmatine; Aminoimidazole-riboside; D-Alanyl-D-alanine; L-Asparagine; D-Alanine; L-Glutamine; L-Serine; L-Threonine; L-Arginine; Cys-Gly; Maltose; Maltotriose; N-Acetyl-D-glucosamine(anhydrous)N-Acetylmuramic acid; D Arabinose; Fe3+; Arbutin; Ornithine; L-Aspartate; Potassium; L-Proline; Cellobiose; Methanol; Alpha Methyl D glucoside; Beta Methylglucoside; Butanesulfonate; Butyrate (n-C4:0); Benzoate; Calcium; Chorismate; L-Citrulline; Magnesium; Mn2+; Co2+; Zinc; Formate; Oxalate; CO2; Coenzyme A; L-Carnitine; Cu2+; Cu+; O2; L-Glutamate; Cytidine; Dihydroxyacetone; D-Lactate; Deoxyribose; DTMP; D-Galacturonate; Ethanol; H2; Formaldehyde; Fe2+; Enterochelin; Fe-enterobactin; Folate; D-Fructose; Sn-Glycero-3-phosphoethanolamine; Glycerophosphoglycerol; L-Galactonate; Galactitol; Reduced glutathione; D-Gluconate; D Gluconate; D-Glucuronate; Beta-1,3/1,4-glucan (Barley, n=6, Glc beta1->3,4 Glc); Beta-1,3/1,4-glucan (Barley, n=4, Glc beta1->3,4 Glc); Glycerol 3-phosphate; D-Glyceraldehyde; Glycine betaine; Glycerol; Guanosine; Oxidized glutathione; Hydrogen peroxide; Guanine; Hydrogen sulfide; Hexanesulfonate; L-Histidine; 4-Hydroxyphenylacetate; Hydroquinone; Hypoxanthine; Hexanoate (n-C6:0); Taurine; Indole 3 acetaldehyde; L-Isoleucine; Isethionic acid; Lactose; L-Lactate; Laminaribiose; Laminarin (n=30 repeat units, beta -1,3 glc); Maltoheptaose; D-Mannose 1-phosphate; D-Mannose 6-phosphate; D-Mannose; 2(alpha-D-Mannosyl)-D-glycerate; Two linked disacharide pentapeptide murein units (uncrosslinked, middle of chain); Two disacharide linked murein units, pentapeptide crosslinked tetrapeptide (A2pm->D-ala) (middle of chain); Two disacharide linked murein units, pentapeptide corsslinked tripeptide (A2pm->A2pm) (middle of chain); Three linked disacharide pentapeptide murein units (uncrosslinked, middle of chain); Three disacharide linked murein units (pentapeptide crosslinked tetrapeptide (A2pm->D-ala) tetrapeptide corsslinked tetrapeptide (A2pm->D-ala)) (middle of chain); Melibiose; L-Methionine; L Methionine S oxide; L methionine R oxide; Molybdate; Undecaprenyl-diphospho-N-acetylmuramoyl-(N-acetylglucosamine)-L-ala-D-glu-meso-2,6-diaminopimeloyl-D-ala-D-ala; Undecaprenyl diphosphate; Nicotinate; Nitrite; Nitrate; Uridine; Undecaprenyl diphosphate galactose-rhamnose-mannose-abequose-acetyl; L Ornithine; Phenylacetic acid; Phthiocerol dimycocerosate A (Mtb); (R)-Pantothenate; Propionate (n-C3:0).
Boundary reactions, extracellular space, both ways: Putrescine; Pullulan (n=1200 repeat units, alpha-1,4 and alph-1,6 bounds); Pyridoxine; Pyruvate; Sulfate; L-Tryptophan; L-Valine; Raffinose; Urea; D-Ribose; Salmochelin-S4-Fe-III; Salmochelin-S4; Salicin; Sulfite; Sulfur; Sucrose; Thiamin; Thymine; Toluene; Thiosulfate; Undecaprenyl phosphate; Uracil; Xylan (12 backbone units, 3 glcur side chain); Xylan (4 backbone units, 1 glcur side chain); Xylan (8 backbone units, 2 glcur side chain); D-Xylose.
Boundary reactions, cytosol, leaves the system: Bis-molybdopterin guanine dinucleotide; 4-hydroxy-5-methyl-3(2H)-furanone.